# RNA processing > organelle machinery > RNA modification > C-to-U RNA editing > PPR-type RNA editing factor activities > RNA editing factor (DYW2)

Organism: Citrus clementina
Source: MapMan bin assignment (PLAZA 5.0)

Genes assigned to this bin (3):
- LOC18035020 (pentatricopeptide repeat-containing protein At2g15690, mitochondrial)
- LOC18054933 (pentatricopeptide repeat-containing protein At4g32450, mitochondrial)
- LOC18055623 (pentatricopeptide repeat-containing protein At2g15690, mitochondrial)

Identifier: 16.11.3.3.4.18
Parent bin: RNA processing > organelle machinery > RNA modification > C-to-U RNA editing > PPR-type RNA editing factor activities
